C21-steroid hormone metabolism in Athene cunicularia

Class: Lipid metabolism. Proteins placed by automatic annotation (unreviewed entries).

Member: cholesterol monooxygenase (side-chain-cleaving) (EC 1.14.15.6). Genes: LOC113483867 (A0A663MCS0)
  6 reduced [adrenodoxin] + cholesterol + 3 O2 + 6 H(+) = 4-methylpentanal + pregnenolone + 6 oxidized [adrenodoxin] + 4 H2O [RHEA:35739]
